L-leucine biosynthesis in Edaphobacter modestus

Class: Amino-acid biosynthesis. Proteins placed by automatic annotation (unreviewed entries).

Sub-pathway: L-leucine from 3-methyl-2-oxobutanoate
Step 2 of 4: 3-isopropylmalate dehydratase (EC 4.2.1.33). Genes: leuC (BDD14_4388, A0A4Q7YXV1), leuD (BDD14_4387, A0A4Q7YZS4)
  (2R,3S)-3-isopropylmalate = (2S)-2-isopropylmalate [RHEA:32287]
Step 3 of 4: 3-isopropylmalate dehydrogenase (EC 1.1.1.85). Genes: leuB (BDD14_3614, A0A4Q7YWK1), leuB (BDD14_4391, A0A4Q7Z019)
  (2R,3S)-3-isopropylmalate + NAD(+) = 4-methyl-2-oxopentanoate + CO2 + NADH [RHEA:32271]
Step 4 of 4: branched-chain-amino-acid transaminase (EC 2.6.1.42). Genes: ilvE (BDD14_4058, A0A4Q7YZ36)
  L-valine + 2-oxoglutarate = 3-methyl-2-oxobutanoate + L-glutamate [RHEA:24813]
  L-isoleucine + 2-oxoglutarate = (S)-3-methyl-2-oxopentanoate + L-glutamate [RHEA:24801]
  L-leucine + 2-oxoglutarate = 4-methyl-2-oxopentanoate + L-glutamate [RHEA:18321]
